Organism: Homo sapiens
Modification: phosphorylation
Evidence: text mining, prediction, high-throughput screens or automatic expansion of pathway diagrams; not curated as such by hand; the effect may be indirect

Proteins and sites reported downstream:
LRP6: Ser1490 [Sparser; PMID 22357953]

Upstream protein: DVL3
Protein name: Segment polarity protein dishevelled homolog DVL-3